EMBL GEMs Renibacterium salmoninarum ATCC 33209: genome-scale metabolic model of Renibacterium salmoninarum ATCC 33209
Built automatically with CarveMe from the RefSeq genome (Machado et al. 2018, PMID 30192979).

The model has 1147 reactions, 885 metabolites and 575 genes. Metabolites by compartment: cytosol 682, periplasm 106, extracellular space 97.
The model file names no subsystems; reactions are grouped by the subsystem or pathway that their identifiers have in BiGG, VMH, KEGG or MetaCyc, so a group may be only a fragment of its pathway.

Subsystems (reactions, genes):
- Cofactor and Prosthetic Group Biosynthesis: 99, 79
- Exchange and demand reactions: 99, 0
- Cell Envelope Biosynthesis: 85, 28
- Transport, Inner Membrane: 79, 26
- Nucleotide Salvage Pathway: 71, 35
- Transport: 51, 39
- Alternate Carbon Metabolism: 50, 48
- Glycerophospholipid metabolism: 48, 7
- Membrane Lipid Metabolism: 47, 15
- Transport, extracellular: 30, 22
- Arginine and proline metabolism: 29, 23
- Transport, Outer Membrane Porin: 23, 2
- Inorganic Ion Transport and Metabolism: 23, 12
- Purine and Pyrimidine Biosynthesis: 21, 22
- Glycolysis / Gluconeogenesis: 20, 23
- Tyrosine, Tryptophan, and Phenylalanine Metabolism: 19, 23
- Valine, leucine, and isoleucine metabolism: 18, 10
- Reactions with no subsystem: 17, 10
- Histidine metabolism: 16, 16
- Murein Recycling: 13, 6
- Citric Acid Cycle: 13, 16
- Threonine and Lysine Metabolism: 13, 23
- Methionine Metabolism: 11, 9
- Oxidative Phosphorylation: 11, 17
- Murein Biosynthesis: 11, 4
- Glycine and Serine Metabolism: 10, 13
- Pentose phosphate pathway: 10, 10
- Amino acids and related molecules: 9, 6
- Cysteine Metabolism: 9, 8
- Folate Metabolism: 9, 7
- Membrane Metabolism: 9, 1
- Fatty Acid Metabolism: 7, 5
- PHAs Metabolism: 6, 1
- Aromatic Compounds Degradation, B Ketoadipate pathway: 6, 3
- Pyruvate metabolism: 6, 3
- Lysine metabolism: 6, 3
- Lipids: 5, 3
- Alanine and Aspartate Metabolism: 5, 9
- 4 hydroxyphenylacetate catabolism: 5, 1
- Polyprenyl Metabolism: 5, 2
- Valine, leucine and isoleucine degradation: 5, 3
- Redox Metabolism: 4, 7
- Carbohydrates and related molecules: 4, 2
- Glutamate metabolism: 4, 4
- Glycine, serine, alanine, and threonine metabolism: 4, 3
- Anaplerotic Reactions: 4, 5
- Sulfur metabolism: 4, 2
- Fatty Acid Degradation: 3, 4
- Vitamins and Cofactor Biosynthesis: 3, 3
- Nucleotide Metabolism: 3, 3
- Purine metabolism: 3, 1
- TCA cycle: 3, 5
- Amino Acid Metabolism: 3, 5
- Fatty acid activation: 3, 3
- Central Metabolism: 3, 6
- Transport, Outer Membrane: 3, 2
- 1 2 Propanediol Catabolism: 2, 1
- Propanoate metabolism: 2, 1
- Coenzymes and prosthetic groups: 2, 1
- Glycerolipid metabolism: 2, 3
- Methylglyoxal Metabolism: 2, 4
- Aromatic Compound degradation: 2, 0
- Fatty acid synthesis: 2, 0
- Membrane bioenergetics: 2, 1
- Secondary transporters: 2, 0
- Folate biosynthesis: 2, 1
- Riboflavin metabolism: 2, 3
- Putative Transporters: 2, 1
- Nitrogen metabolism: 2, 2
- Glyoxylate Metabolism: 2, 1
- Tyrosine metabolism: 2, 1
- Biomass and maintenance functions: 2, 3
- Gluconeogenesis: 2, 3
- Respiration: 2, 2
- Cofactor Metabolism: 2, 2
- Benzoate degradation: 1, 1
- Aminosugars metabolism: 1, 1
- Nucleotides: 1, 1
- IMP Biosynthesis: 1, 3
- Ubiquinone Biosynthesis: 1, 1
- Urea cycle/amino group metabolism: 1, 1
- Pyrimidine metabolism: 1, 1
- UTP/CTP de novo Synthesis: 1, 1
- Galactose metabolism: 1, 1
- Glycine, serine and threonine metabolism: 1, 1
- One carbon pool by folate: 1, 1
- Butanoate metabolism: 1, 2
- Channel-type facilitator: 1, 4
- Laminarine Metabolism: 1, 1
- Starch and sucrose metabolism: 1, 1
- Inositol phosphate metabolism: 1, 1
- Inositol Metabolism: 1, 1
- Energy Metabolism: 1, 3
- Nicotinate and nicotinamide metabolism: 1, 1
- Other: 1, 0
- NAD Metabolism: 1, 0
- Aromatic Acid Breakdown: 1, 2
- CoA Biosynthesis: 1, 1
- Fructose and mannose metabolism: 1, 1
- Alanine, aspartate and glutamate metabolism: 1, 0
- Oxidoreduction of electron transfer metabolites: 1, 1
- Cofactor and Prosthetic Group Metabolism: 1, 3
- Nucleotide interconversion: 1, 0
- Tryptophan metabolism: 1, 3

Biomass reaction Biomass reaction: 0.000215957 10-Formyltetrahydrofolate + 0.497466 L-Alanine + 0.000215957 S-Adenosyl-L-methionine + 0.286451 L-Arginine + 0.233442 L-Asparagine + 0.233442 L-Aspartate + 52.4155 ATP + 0.00504062 Calcium + 0.00504062 Chloride + 0.000557809 Coenzyme A + 9.68419e-05 Co2+ + 0.129292 CTP + 0.000686609 Cu2+ + 0.0886878 L-Cysteine + 0.0253397 DATP + 0.0261638 DCTP + 0.0261638 DGTP + 0.0253397 DTTP + 0.000215957 Flavin adenine dinucleotide oxidized + 0.00650293 Fe2+ + 0.00756142 Fe3+ + 0.254849 L-Glutamine + 0.254849 L-Glutamate + 0.59329 Glycine + 0.208303 GTP + 47.0666 H2O + 0.0917461 L-Histidine + 0.281354 L-Isoleucine + 0.189029 Potassium + 0.436303 L-Leucine + 0.332324 L-Lysine + 0.148832 L-Methionine + 0.00840103 Magnesium + 0.000215957 5,10-Methylenetetrahydrofolate + 0.000669178 Mn2+ + 9.68419e-05 Menaquinol 8 + 0.00177318 Nicotinamide adenine dinucleotide + 0.000432883 Nicotinamide adenine dinucleotide phosphate + 0.179414 L-Phenylalanine + 0.214074 L-Proline + 0.000215957 Pyridoxal 5'-phosphate + 0.000215957 Riboflavin + 0.208977 L-Serine + 0.004201 Sulfate + 0.000215957 5,6,7,8-Tetrahydrofolate + 0.000215957 Thiamine diphosphate + 0.245675 L-Threonine + 0.0550478 L-Tryptophan + 0.133541 L-Tyrosine + 0.0968419 Undecaprenyl-diphospho-N-acetylmuramoyl-(N-acetylglucosamine)-L-ala-D-glu-meso-2,6-diaminopimeloyl-D-ala-D-ala + 0.139553 UTP + 0.409798 L-Valine + 0.000330231 Zinc => 52.2462 ADP + 52.2462 H+ + 52.242 Phosphate + 0.749462 Diphosphate